L-arginine degradation via ADI pathway in Nocardioides caeni

Class: Amino-acid degradation. Proteins placed by automatic annotation (unreviewed entries).

Sub-pathway: carbamoyl phosphate from L-arginine
Step 1 of 2: arginine deiminase (EC 3.5.3.6). Genes: arcA (E9934_17270, A0A4S8N0A5)
  L-arginine + H2O = L-citrulline + NH4(+) [RHEA:19597]
